# Chromatin organisation > post-translational histone modification > histone acetylation > NuA4 histone acetyltransferase complex > Piccolo module > component EAF6

Organism: Micromonas commoda
Source: MapMan bin assignment (PLAZA 5.0)

Genes assigned to this bin (1):
- MCO10G151

Identifier: 12.3.1.1.1.2
Parent bin: Chromatin organisation > post-translational histone modification > histone acetylation > NuA4 histone acetyltransferase complex > Piccolo module
